Chromatin organisation > DNA methylation > ROS1-mediated DNA demethylation > ROS1-recruitment complex > transposon-derived factor HDP1
Salvia bowleyana, MapMan bin assignment (PLAZA 5.0)

Identifier: 12.5.3.2.4
Parent bin: Chromatin organisation > DNA methylation > ROS1-mediated DNA demethylation > ROS1-recruitment complex

Genes assigned to this bin (2):
- SalBow4G0850
- SalBow4G0132
